EMBL GEMs Mycobacterium wolinskyi ATCC 700010: Membrane Metabolism
Organism: Mycobacterium wolinskyi ATCC 700010
12 reactions and 3 genes.
The model file names no subsystems; reactions are grouped by the subsystem or pathway that their identifiers have in BiGG, VMH, KEGG or MetaCyc, so a group may be only a fragment of its pathway.

1. FASm220
   3 H+ + (S)-Methylmalonyl-CoA + 2 NADPH + Arachidic acid => CO2 + CoA + H2O + 2 NADP+ + Methyl behenic acid  (cytosol)
   Genes: WP_085142260.1

2. FASm240
   3 H+ + (S)-Methylmalonyl-CoA + 2 NADPH + Methyl behenic acid => CO2 + CoA + H2O + 2 NADP+ + Dimethyl lignoceric acid  (cytosol)
   Genes: WP_085142260.1

3. FASm260
   3 H+ + (S)-Methylmalonyl-CoA + 2 NADPH + Dimethyl lignoceric acid => CO2 + CoA + H2O + 2 NADP+ + Tri-methyl hexacosanoate  (cytosol)
   Genes: WP_085142260.1

4. FASm280
   3 H+ + (S)-Methylmalonyl-CoA + 2 NADPH + Tri-methyl hexacosanoate => CO2 + CoA + H2O + 2 NADP+ + Tetra-methyl octacosanoate  (cytosol)
   Genes: WP_085142260.1

5. PDIMAS
   2 H+ + 2 Tetra-methyl octacosanoate + Phthiocerol A => 2 H2O + Phthiocerol dimycocerosate A (Mtb)  (cytosol)
   Genes: WP_085142795.1

6. ARACHTA
   Acyl carrier protein + Arachidyl coenzyme A <=> CoA + Eicosanoyl-ACP (n-C20:0)  (cytosol)

7. PREPTHS
   14 H+ + 2 Malonyl-CoA + 2 (S)-Methylmalonyl-CoA + 10 NADPH + Eicosanoyl-ACP (n-C20:0) => 2 CO2 + 4 CoA + 5 H2O + 10 NADP+ + Phthiocerol precursor bound ACP  (cytosol)

8. PREPHACPH
   H2O + Phthiocerol precursor bound ACP => Acyl carrier protein + H+ + Phthiocerol precursor  (cytosol)

9. PREPTTA
   Acyl carrier protein + Phthiocerol precursor bound coenzyme A <=> CoA + Phthiocerol precursor bound ACP  (cytosol)

10. FACOALPREPH
   ATP + CoA + Phthiocerol precursor => AMP + Diphosphate + Phthiocerol precursor bound coenzyme A  (cytosol)
   Genes: WP_085145637.1

11. PHTHDLS
   H+ + Phthiocerol precursor => CO2 + Phthiodolone  (cytosol)

12. PHTHS
   S-Adenosyl-L-methionine + NADPH + Phthiodolone => S-Adenosyl-L-homocysteine + NADP+ + Phthiocerol A  (cytosol)

Genes: WP_085145637.1, WP_085142260.1, WP_085142795.1